A KEGG organism pathway
Organism: Natrialbaceae archaeon AArc-T1-2 (Prokaryotes > Archaea > Methanobacteriota > Natrarchaeobaculum)
Projected from a reference pathway through KEGG orthologs, so not all of it need apply to this organism.

Reaction sequence 1:
(1) L-Glutamate => LysW-L-glutamate. L-Glutamate + alpha-Aminoadipate carrier protein LysW + ATP <=> LysW-L-glutamate + ADP + Orthophosphate (R10929, EC 6.3.2.60). Catalysed by glutamate---[amino group carrier protein] ligase: lysX (QQ977_06795).
(2) LysW-L-glutamate => LysW-L-glutamyl 5-phosphate. LysW-L-glutamate + ATP <=> LysW-L-glutamyl 5-phosphate + ADP (R10930, EC 2.7.2.19). Catalysed by [amino group carrier protein]-L-2-aminoadipate/L-glutamate 6-kinase: QQ977_06805.
(3) LysW-L-glutamyl 5-phosphate => LysW-L-glutamate 5-semialdehyde. LysW-L-glutamyl 5-phosphate + NADPH + H+ <=> LysW-L-glutamate 5-semialdehyde + NADP+ + Orthophosphate (R10931, EC 1.2.1.106). Catalysed by [amino group carrier protein]-6-phospho-L-2-aminoadipate/5-phospho-L-glutamate reductase: argC (QQ977_06800).
(4) LysW-L-glutamate 5-semialdehyde => LysW-L-ornithine. LysW-L-glutamate 5-semialdehyde + L-Glutamate <=> LysW-L-ornithine + 2-Oxoglutarate (R10932, EC 2.6.1.-). Catalysed by [amino-group carrier protein]-gamma-(L-lysyl/L-ornithyl)-L-glutamate aminotransferase: QQ977_06810.
(5) LysW-L-ornithine => L-Ornithine. LysW-L-ornithine + H2O <=> L-Ornithine + alpha-Aminoadipate carrier protein LysW (R10933, EC 3.5.1.132). Catalysed by [amino group carrier protein]-lysine/ornithine hydrolase: QQ977_06815.

Reaction sequence 2:
(1) Carbamoyl phosphate + L-Ornithine => L-Citrulline. Carbamoyl phosphate + L-Ornithine <=> Orthophosphate + L-Citrulline (R01398, EC 2.1.3.3). Catalysed by ornithine carbamoyltransferase: argF (QQ977_06820).
(2) L-Citrulline + L-Aspartate => N-(L-Arginino)succinate. ATP + L-Citrulline + L-Aspartate <=> AMP + Diphosphate + N-(L-Arginino)succinate (R01954, EC 6.3.4.5). Catalysed by argininosuccinate synthase: QQ977_06780.
(3) N-(L-Arginino)succinate => L-Arginine + Fumarate. N-(L-Arginino)succinate <=> Fumarate + L-Arginine (R01086, EC 4.3.2.1). Catalysed by argininosuccinate lyase: argH (QQ977_06785), argH (QQ977_15300).

Reaction sequence 3 (genes listed for only part of it):
(1) Ammonia => L-Glutamine. ATP + L-Glutamate + Ammonia <=> ADP + Orthophosphate + L-Glutamine (R00253, EC 6.3.1.2). Catalysed by glutamine synthetase: glnA (QQ977_00060), glnA (QQ977_07950).
(2) L-Glutamine => Carbamoyl phosphate. 2 ATP + L-Glutamine + HCO3- + H2O <=> 2 ADP + Orthophosphate + L-Glutamate + Carbamoyl phosphate (R00575, EC 6.3.5.5). Catalysed by carbamoyl-phosphate synthase large subunit: carB (QQ977_07935); carbamoyl-phosphate synthase small subunit: carA (QQ977_03410).
(3) Carbamoyl phosphate => L-Citrulline. Reaction R01398 (argF), as in step 1 of reaction sequence 2.
(4) L-Citrulline => N-(L-Arginino)succinate. Reaction R01954 (QQ977_06780), as in step 2 of reaction sequence 2.
(5) N-(L-Arginino)succinate => L-Arginine. Reaction R01086 (argH), as in step 3 of reaction sequence 2.
(6) L-Arginine => CO2 + Ammonia. Reaction R13308. No gene is listed for this step.

Further reactions:
- N-Acetyl-L-citrulline => L-Citrulline. N-Acetyl-L-citrulline + H2O <=> Acetate + L-Citrulline (R09107, EC 3.5.1.16). Catalysed by acetylornithine deacetylase: QQ977_08515.
- N-Acetylornithine => L-Ornithine. N-Acetylornithine + H2O <=> Acetate + L-Ornithine (R00669, EC 3.5.1.16). Catalysed by acetylornithine deacetylase: QQ977_08515.
- L-Arginine => L-Ornithine + Urea. L-Arginine + H2O <=> L-Ornithine + Urea (R00551, EC 3.5.3.1). Catalysed by arginase: rocF (QQ977_12920).
- L-Glutamate <=> Ammonia. L-Glutamate + NAD+ + H2O <=> 2-Oxoglutarate + Ammonia + NADH + H+ (R00243, EC 1.4.1.3). Catalysed by glutamate dehydrogenase (NAD(P)+): QQ977_05010, gdhB (QQ977_05020).
- Ammonia <=> Carbamoyl phosphate. ATP + Ammonia + HCO3- <=> ADP + Carbamoyl phosphate + H2O (R00150, EC 2.7.2.2). Catalysed by carbamate kinase: QQ977_13285.
- L-Glutamate <=> Ammonia. L-Glutamate + NADP+ + H2O <=> 2-Oxoglutarate + Ammonia + NADPH + H+ (R00248, EC 1.4.1.3). Catalysed by glutamate dehydrogenase (NAD(P)+): QQ977_05010, gdhB.
- L-Arginine <=> L-Citrulline. 2 L-Arginine + 3 Reduced flavodoxin + 4 Oxygen <=> 2 L-Citrulline + 2 Nitric oxide + 3 Oxidized flavodoxin + 4 H2O (R11711, EC 1.14.14.47). Catalysed by nitric-oxide synthase, bacterial: QQ977_01420.
- L-Glutamine => Ammonia. L-Glutamine + H2O <=> L-Glutamate + Ammonia (R00256, EC 3.5.1.2, 6.3.5.5). Catalysed by carbamoyl-phosphate synthase large subunit: carB; carbamoyl-phosphate synthase small subunit: carA; phosphoribosylformylglycinamidine synthase subunit PurQ / glutaminase: purQ (QQ977_09900).
- 2-Oxoglutarate => L-Glutamate. L-Aspartate + 2-Oxoglutarate <=> Oxaloacetate + L-Glutamate (R00355, EC 2.6.1.1). Catalysed by aspartate aminotransferase: QQ977_10775, QQ977_13305.

Other genes on the map:
- lysW (QQ977_06790): lysine biosynthesis protein LysW [K05826]

Name of this pathway: Arginine biosynthesis - Natrialbaceae archaeon AArc-T1-2
KEGG pathway nara00220
Class: Metabolism > Amino acid metabolism

Modules complete in this genome:
- Ornithine biosynthesis, mediated by LysW, glutamate => ornithine (M00763)
- Arginine biosynthesis, ornithine => arginine (M00844)
